Pathway: Purine metabolism - Microbacterium wangruii
KEGG pathway mwn00230
Organism: Microbacterium wangruii (Prokaryotes > Bacteria > Actinomycetota > Microbacterium)
Derived from the reference map by orthology, which does not show that the pathway is active here.
Only part of this genome's gene assignments is listed here.
Class: Metabolism > Nucleotide metabolism

De novo purine biosynthesis, PRPP + glutamine => IMP (module M00048, complete in this genome)
1) 5-Phospho-alpha-D-ribose 1-diphosphate + L-Glutamine => 5-Phosphoribosylamine. 5-Phosphoribosylamine + Diphosphate + L-Glutamate <=> L-Glutamine + 5-Phospho-alpha-D-ribose 1-diphosphate + H2O (R01072, EC 2.4.2.14). Catalysed by amidophosphoribosyltransferase: purF (QNO26_00475).
2) 5-Phosphoribosylamine => 5'-Phosphoribosylglycinamide. ATP + 5-Phosphoribosylamine + Glycine <=> ADP + Orthophosphate + 5'-Phosphoribosylglycinamide (R04144, EC 6.3.4.13). Catalysed by phosphoribosylamine---glycine ligase: purD (QNO26_00450).
3) 5'-Phosphoribosylglycinamide => 5'-Phosphoribosyl-N-formylglycinamide. 10-Formyltetrahydrofolate + 5'-Phosphoribosylglycinamide <=> Tetrahydrofolate + 5'-Phosphoribosyl-N-formylglycinamide (R04325, EC 2.1.2.2). Catalysed by phosphoribosylglycinamide formyltransferase 1: purN (QNO26_12145).
4) 5'-Phosphoribosyl-N-formylglycinamide => 2-(Formamido)-N1-(5'-phosphoribosyl)acetamidine. ATP + 5'-Phosphoribosyl-N-formylglycinamide + L-Glutamine + H2O <=> ADP + Orthophosphate + 2-(Formamido)-N1-(5'-phosphoribosyl)acetamidine + L-Glutamate (R04463, EC 6.3.5.3). Catalysed by phosphoribosylformylglycinamidine synthase subunit PurS: purS (QNO26_00390); phosphoribosylformylglycinamidine synthase subunit PurQ / glutaminase: purQ (QNO26_00385); phosphoribosylformylglycinamidine synthase subunit PurL: purL (QNO26_00325).
5) 2-(Formamido)-N1-(5'-phosphoribosyl)acetamidine => Aminoimidazole ribotide. ATP + 2-(Formamido)-N1-(5'-phosphoribosyl)acetamidine <=> ADP + Orthophosphate + Aminoimidazole ribotide (R04208, EC 6.3.3.1). Catalysed by phosphoribosylformylglycinamidine cyclo-ligase: purM (QNO26_00470).
6) Aminoimidazole ribotide => 5-Carboxyamino-1-(5-phospho-D-ribosyl)imidazole. Reaction R07404.
7) 5-Carboxyamino-1-(5-phospho-D-ribosyl)imidazole <=> 1-(5-Phospho-D-ribosyl)-5-amino-4-imidazolecarboxylate. Reaction R07405.
8) 1-(5-Phospho-D-ribosyl)-5-amino-4-imidazolecarboxylate <=> 1-(5'-Phosphoribosyl)-5-amino-4-(N-succinocarboxamide)-imidazole. ATP + 1-(5-Phospho-D-ribosyl)-5-amino-4-imidazolecarboxylate + L-Aspartate <=> ADP + Orthophosphate + 1-(5'-Phosphoribosyl)-5-amino-4-(N-succinocarboxamide)-imidazole (R04591, EC 6.3.2.6). Catalysed by phosphoribosylaminoimidazole-succinocarboxamide synthase: QNO26_00425.
9) 1-(5'-Phosphoribosyl)-5-amino-4-(N-succinocarboxamide)-imidazole <=> 1-(5'-Phosphoribosyl)-5-amino-4-imidazolecarboxamide. 1-(5'-Phosphoribosyl)-5-amino-4-(N-succinocarboxamide)-imidazole <=> Fumarate + 1-(5'-Phosphoribosyl)-5-amino-4-imidazolecarboxamide (R04559, EC 4.3.2.2). Catalysed by adenylosuccinate lyase: purB (QNO26_14130).
10) 1-(5'-Phosphoribosyl)-5-amino-4-imidazolecarboxamide => 1-(5'-Phosphoribosyl)-5-formamido-4-imidazolecarboxamide. 10-Formyltetrahydrofolate + 1-(5'-Phosphoribosyl)-5-amino-4-imidazolecarboxamide <=> Tetrahydrofolate + 1-(5'-Phosphoribosyl)-5-formamido-4-imidazolecarboxamide (R04560, EC 2.1.2.3). Catalysed by phosphoribosylaminoimidazolecarboxamide formyltransferase / IMP cyclohydrolase: purH (QNO26_12140).
11) 1-(5'-Phosphoribosyl)-5-formamido-4-imidazolecarboxamide <=> IMP. IMP + H2O <=> 1-(5'-Phosphoribosyl)-5-formamido-4-imidazolecarboxamide (R01127, EC 3.5.4.10). Catalysed by phosphoribosylaminoimidazolecarboxamide formyltransferase / IMP cyclohydrolase: purH.

Deoxyribonucleotide biosynthesis, ADP/GDP/CDP/UDP => dATP/dGTP/dCTP/dUTP (module M00053, complete in this genome)
1) ADP => dADP. dADP + Thioredoxin disulfide + H2O <=> Thioredoxin + ADP (R02017, EC 1.17.4.1). Catalysed by ribonucleoside-diphosphate reductase alpha chain: nrdE (QNO26_05195); ribonucleoside-diphosphate reductase beta chain: nrdF (QNO26_05200).
2) dADP <=> dATP. ATP + dADP <=> ADP + dATP (R01137, EC 2.7.4.6). Catalysed by nucleoside-diphosphate kinase: ndk (QNO26_08190).
3) New starting compound: GDP => dGDP. dGDP + Thioredoxin disulfide + H2O <=> GDP + Thioredoxin (R02019, EC 1.17.4.1). Catalysed by ribonucleoside-diphosphate reductase alpha chain: nrdE; ribonucleoside-diphosphate reductase beta chain: nrdF.
4) dGDP <=> dGTP. ATP + dGDP <=> ADP + dGTP (R01857, EC 2.7.4.6). Catalysed by nucleoside-diphosphate kinase: ndk.
5) New starting compound: CDP => dCDP. dCDP + Thioredoxin disulfide + H2O <=> Thioredoxin + CDP (R02024, EC 1.17.4.1). Catalysed by ribonucleoside-diphosphate reductase alpha chain: nrdE; ribonucleoside-diphosphate reductase beta chain: nrdF.
6) dCDP => dCTP. ATP + dCDP <=> ADP + dCTP (R02326, EC 2.7.4.6). Catalysed by nucleoside-diphosphate kinase: ndk.
7) New starting compound: UDP => dUDP. dUDP + Thioredoxin disulfide + H2O <=> Thioredoxin + UDP (R02018, EC 1.17.4.1). Catalysed by ribonucleoside-diphosphate reductase alpha chain: nrdE; ribonucleoside-diphosphate reductase beta chain: nrdF.
8) dUDP => dUTP. ATP + dUDP <=> ADP + dUTP (R02331, EC 2.7.4.6). Catalysed by nucleoside-diphosphate kinase: ndk.

Adenine ribonucleotide biosynthesis, IMP => ADP,ATP (module M00049, complete in this genome)
1) IMP => N6-(1,2-Dicarboxyethyl)-AMP. Reaction R01135.
2) N6-(1,2-Dicarboxyethyl)-AMP => AMP. N6-(1,2-Dicarboxyethyl)-AMP <=> Fumarate + AMP (R01083, EC 4.3.2.2). Catalysed by adenylosuccinate lyase: purB.
3) AMP <=> ADP. Reaction R00127 or R00333.
4) ADP <=> ATP. ATP + NDP <=> ADP + Nucleoside triphosphate (R00331, EC 2.7.4.6). Catalysed by nucleoside-diphosphate kinase: ndk.

Guanine ribonucleotide biosynthesis, IMP => GDP,GTP (module M00050, partly present)
1) IMP => Xanthosine 5'-phosphate. Reaction R01130.
2) Xanthosine 5'-phosphate => GMP. Reaction R01230 or R01231.
3) GMP <=> GDP. ATP + GMP <=> ADP + GDP (R00332, EC 2.7.4.8). Catalysed by guanylate kinase: gmk (QNO26_07165).
4) GDP <=> GTP. ATP + GDP <=> ADP + GTP (R00330, EC 2.7.4.6). Catalysed by nucleoside-diphosphate kinase: ndk.

Guanine ribonucleotide degradation, GMP => Urate (module M00959, partly present)
1) GMP => Guanosine. GMP + H2O <=> Guanosine + Orthophosphate (R01227, EC 3.1.3.5). Catalysed by 5'-nucleotidase: QNO26_00950; 5'/3'-nucleotidase: QNO26_02105.
2) Guanosine <=> Guanine. Guanosine + Orthophosphate <=> Guanine + alpha-D-Ribose 1-phosphate (R02147, EC 2.4.2.1). Catalysed by purine-nucleoside phosphorylase: deoD (QNO26_07005).
3) Guanine => Xanthine. Reaction R01676.
4) Xanthine => Urate. Reaction R02103 or R02107.

Further reactions
IMP => Inosine. IMP + H2O <=> Inosine + Orthophosphate (R01126, EC 3.1.3.5). Catalysed by 5'-nucleotidase: QNO26_00950; 5'/3'-nucleotidase: QNO26_02105.
AMP => Adenosine. AMP + H2O <=> Adenosine + Orthophosphate (R00183, EC 3.1.3.5). Catalysed by 5'-nucleotidase: QNO26_00950; 5'/3'-nucleotidase: QNO26_02105.
Inosine <=> Hypoxanthine. Inosine + Orthophosphate <=> Hypoxanthine + alpha-D-Ribose 1-phosphate (R01863, EC 2.4.2.1). Catalysed by purine-nucleoside phosphorylase: deoD.
Hypoxanthine => IMP. IMP + Diphosphate <=> Hypoxanthine + 5-Phospho-alpha-D-ribose 1-diphosphate (R01132, EC 2.4.2.8). Catalysed by hypoxanthine phosphoribosyltransferase: hpt (QNO26_13655).
Adenine <=> Deoxyadenosine. Deoxyadenosine + Orthophosphate <=> Adenine + 2-Deoxy-D-ribose 1-phosphate (R02557, EC 2.4.2.1). Catalysed by purine-nucleoside phosphorylase: deoD.
dAMP <=> Deoxyadenosine. dAMP + H2O <=> Deoxyadenosine + Orthophosphate (R02088, EC 3.1.3.5). Catalysed by 5'-nucleotidase: QNO26_00950; 5'/3'-nucleotidase: QNO26_02105.
Deoxyinosine <=> Hypoxanthine. Deoxyinosine + Orthophosphate <=> Hypoxanthine + 2-Deoxy-D-ribose 1-phosphate (R02748, EC 2.4.2.1). Catalysed by purine-nucleoside phosphorylase: deoD.
Adenosine <=> Adenine. Adenosine + Orthophosphate <=> Adenine + alpha-D-Ribose 1-phosphate (R01561, EC 2.4.2.1). Catalysed by purine-nucleoside phosphorylase: deoD.
Xanthine => Xanthosine 5'-phosphate. Xanthosine 5'-phosphate + Diphosphate <=> Xanthine + 5-Phospho-alpha-D-ribose 1-diphosphate (R02142, EC 2.4.2.8). Catalysed by hypoxanthine phosphoribosyltransferase: hpt.
Xanthosine 5'-phosphate => Xanthosine. Xanthosine 5'-phosphate + H2O <=> Xanthosine + Orthophosphate (R02719, EC 3.1.3.5). Catalysed by 5'-nucleotidase: QNO26_00950; 5'/3'-nucleotidase: QNO26_02105.
Xanthosine <=> Xanthine. Xanthosine + Orthophosphate <=> Xanthine + alpha-D-Ribose 1-phosphate (R02297, EC 2.4.2.1). Catalysed by purine-nucleoside phosphorylase: deoD.
Urea => HCO3- + Ammonia. Urea + 2 H2O <=> HCO3- + 2 Ammonia (R13420, EC 3.5.1.5). Catalysed by urease subunit alpha: ureC (QNO26_02835).
3',5'-Cyclic AMP => AMP. 3',5'-Cyclic AMP + H2O <=> AMP (R00191, EC 3.1.4.53). Catalysed by 3',5'-cyclic-AMP phosphodiesterase: QNO26_03550.
Guanine => GMP. GMP + Diphosphate <=> Guanine + 5-Phospho-alpha-D-ribose 1-diphosphate (R01229, EC 2.4.2.8). Catalysed by hypoxanthine phosphoribosyltransferase: hpt.
dGTP => dGMP. dGTP + H2O <=> dGMP + Diphosphate (R01855, EC 3.6.1.-). Catalysed by XTP/dITP diphosphohydrolase: rdgB (QNO26_06550).
dGMP <=> Deoxyguanosine. dGMP + H2O <=> Deoxyguanosine + Orthophosphate (R01968, EC 3.1.3.5). Catalysed by 5'-nucleotidase: QNO26_00950; 5'/3'-nucleotidase: QNO26_02105.
dGMP <=> dGDP. ATP + dGMP <=> ADP + dGDP (R02090, EC 2.7.4.8). Catalysed by guanylate kinase: gmk.
N6-Succino-2-amino-2'-deoxyadenylate => dZMP. N6-Succino-2-amino-2'-deoxyadenylate <=> dZMP + Fumarate (R12851, EC 4.3.2.2). Catalysed by adenylosuccinate lyase: purB.
dZMP => dZDP. dZMP + ATP <=> dZDP + ADP (R12852, EC 2.7.4.8). Catalysed by guanylate kinase: gmk.
dZDP => dZTP. dZDP + ATP <=> dZTP + ADP (R12853, EC 2.7.4.6). Catalysed by nucleoside-diphosphate kinase: ndk.
Deoxyguanosine <=> Guanine. Deoxyguanosine + Orthophosphate <=> Guanine + 2-Deoxy-D-ribose 1-phosphate (R01969, EC 2.4.2.1). Catalysed by purine-nucleoside phosphorylase: deoD.
IDP <=> ITP. ATP + IDP <=> ADP + ITP (R00722, EC 2.7.4.6). Catalysed by nucleoside-diphosphate kinase: ndk.
ITP => IMP. ITP + H2O <=> IMP + Diphosphate (R00720, EC 3.6.1.66). Catalysed by XTP/dITP diphosphohydrolase: rdgB.
alpha-D-Ribose 1-phosphate <=> D-Ribose 5-phosphate (R01057, EC 5.4.2.2). Catalysed by phosphoglucomutase: pgm (QNO26_01865).
XTP => Xanthosine 5'-phosphate. XTP + H2O <=> Xanthosine 5'-phosphate + Diphosphate (R02720, EC 3.6.1.66). Catalysed by XTP/dITP diphosphohydrolase: rdgB.
dIDP <=> dITP. ATP + dIDP <=> ADP + dITP (R03530, EC 2.7.4.6). Catalysed by nucleoside-diphosphate kinase: ndk.
dITP => 2'-Deoxyinosine 5'-phosphate. dITP + H2O <=> 2'-Deoxyinosine 5'-phosphate + Diphosphate (R03531, EC 3.6.1.66). Catalysed by XTP/dITP diphosphohydrolase: rdgB.
3'-AMP => Adenosine. 3'-AMP + H2O <=> Adenosine + Orthophosphate (R01562, EC 3.1.3.6). Catalysed by 5'/3'-nucleotidase: QNO26_02105.
Guanosine 3'-phosphate => Guanosine. Guanosine 3'-phosphate + H2O <=> Guanosine + Orthophosphate (R02148, EC 3.1.3.6). Catalysed by 5'/3'-nucleotidase: QNO26_02105.

Modules complete in this genome
De novo purine biosynthesis, PRPP + glutamine => IMP (M00048)
Adenine ribonucleotide biosynthesis, IMP => ADP,ATP (M00049)
Deoxyribonucleotide biosynthesis, ADP/GDP/CDP/UDP => dATP/dGTP/dCTP/dUTP (M00053)
